EMBL GEMs Caballeronia glathei DSM 50014: Tyrosine, Tryptophan, and Phenylalanine Metabolism
Organism: Caballeronia glathei DSM 50014
19 reactions and 36 genes.
The model file names no subsystems; reactions are grouped by the subsystem or pathway that their identifiers have in BiGG, VMH, KEGG or MetaCyc, so a group may be only a fragment of its pathway.

1. 3-deoxy-D-arabino-heptulosonate 7-phosphate synthetase, EC 2.5.1.54
   D-Erythrose 4-phosphate + H2O + Phosphoenolpyruvate → 2-Dehydro-3-deoxy-D-arabino-heptonate 7-phosphate + Phosphate  (cytosol)
   Genes: WP_035926922.1 or WP_035941106.1

2. 3-dehydroquinate synthase, EC 4.2.3.4
   2-Dehydro-3-deoxy-D-arabino-heptonate 7-phosphate → 3-Dehydroquinate + Phosphate  (cytosol)
   Genes: WP_035930948.1

3. 3-dehydroquinate dehydratase, irreversible, EC 4.2.1.10
   3-Dehydroquinate → 3-Dehydroshikimate + H2O  (cytosol)
   Genes: WP_035927559.1 or WP_035930840.1 or WP_035935018.1

4. Shikimate dehydrogenase, EC 1.1.1.282
   3-Dehydroshikimate + H+ + Nicotinamide adenine dinucleotide phosphate - reduced ⇌ Nicotinamide adenine dinucleotide phosphate + Shikimate  (cytosol)
   Genes: WP_035925960.1 or WP_035927575.1 or WP_035928286.1 or WP_035935134.1 or WP_035935953.1 or WP_035938699.1

5. Shikimate kinase, EC 2.7.1.71
   ATP + Shikimate → ADP + H+ + Shikimate 5-phosphate  (cytosol)
   Genes: WP_035930949.1

6. 3-phosphoshikimate 1-carboxyvinyltransferase, EC 2.5.1.19
   Phosphoenolpyruvate + Shikimate 5-phosphate ⇌ 5-O-(1-Carboxyvinyl)-3-phosphoshikimate + Phosphate  (cytosol)
   Genes: WP_035931133.1 or WP_035931135.1

7. Chorismate synthase, EC 4.2.3.5
   5-O-(1-Carboxyvinyl)-3-phosphoshikimate → Chorismate + Phosphate  (cytosol)
   Genes: WP_035924519.1

8. Anthranilate synthase, EC 4.1.3.27
   Chorismate + L-Glutamine → Anthranilate + L-Glutamate + H+ + Pyruvate  (cytosol)
   Genes: WP_035936107.1 and WP_035936110.1

9. Anthranilate phosphoribosyltransferase, EC 2.4.2.18
   Anthranilate + 5-Phospho-alpha-D-ribose 1-diphosphate → Diphosphate + N-(5-Phospho-D-ribosyl)anthranilate  (cytosol)
   Genes: WP_035936111.1 or WP_035941527.1

10. Phosphoribosylanthranilate isomerase (irreversible), EC 5.3.1.24
   N-(5-Phospho-D-ribosyl)anthranilate → 1-(2-Carboxyphenylamino)-1-deoxy-D-ribulose 5-phosphate  (cytosol)
   Genes: WP_035927357.1

11. Indole-3-glycerol-phosphate synthase, EC 4.1.1.48
   1-(2-Carboxyphenylamino)-1-deoxy-D-ribulose 5-phosphate + H+ → C'-(3-Indolyl)-glycerol 3-phosphate + CO2 + H2O  (cytosol)
   Genes: WP_035936114.1 or WP_035943017.1

12. Tryptophan synthase (indoleglycerol phosphate), EC 4.2.1.20
   C'-(3-Indolyl)-glycerol 3-phosphate + L-Serine → Glyceraldehyde 3-phosphate + H2O + L-Tryptophan  (cytosol)
   Genes: WP_035927352.1 and WP_035927355.1

13. Tryptophan synthase (indoleglycerol phosphate), EC 4.2.1.20
   C'-(3-Indolyl)-glycerol 3-phosphate → Glyceraldehyde 3-phosphate + Indole  (cytosol)
   Genes: WP_035927352.1

14. Tryptophan synthase (indole), EC 4.2.1.20
   Indole + L-Serine → H2O + L-Tryptophan  (cytosol)
   Genes: WP_035927355.1

15. Phenylalanine transaminase, EC 2.6.1.9
   2-Oxoglutarate + L-Phenylalanine ⇌ L-Glutamate + Phenylpyruvate  (cytosol)
   Genes: WP_035924368.1 or WP_035924660.1 or WP_035934638.1 or WP_035935025.1 or WP_035935765.1 or WP_035939537.1 or WP_035940330.1 or WP_051672918.1 or WP_081867989.1

16. Tyrosine transaminase, EC 2.6.1.1, 2.6.1.5, 2.6.1.57
   2-Oxoglutarate + L-Tyrosine ⇌ 3-(4-Hydroxyphenyl)pyruvate + L-Glutamate  (cytosol)
   Genes: WP_035924368.1 or WP_035924660.1 or WP_035935025.1 or WP_035939537.1 or WP_051672918.1 or WP_081867989.1

17. Chorismate mutase, EC 5.4.99.5
   Chorismate → Prephenate  (cytosol)
   Genes: WP_035929984.1 or WP_035931131.1

18. Prephenate dehydrogenase, EC 1.3.1.12
   Nicotinamide adenine dinucleotide + Prephenate → 3-(4-Hydroxyphenyl)pyruvate + CO2 + Nicotinamide adenine dinucleotide - reduced  (cytosol)
   Genes: WP_035931133.1

19. Prephenate dehydratase, EC 4.2.1.91
   H+ + Prephenate → CO2 + H2O + Phenylpyruvate  (cytosol)
   Genes: WP_035931131.1

Genes: WP_035936111.1, WP_035941527.1, WP_035936107.1, WP_035936110.1, WP_035929984.1, WP_035931131.1, WP_035924519.1, WP_035926922.1, WP_035941106.1, WP_035930948.1, WP_035927559.1, WP_035930840.1, WP_035935018.1, WP_035936114.1, WP_035943017.1, WP_035924368.1, WP_035924660.1, WP_035934638.1, WP_035935025.1, WP_035935765.1, WP_035939537.1, WP_035940330.1, WP_051672918.1, WP_081867989.1, WP_035931133.1, WP_035927357.1, WP_035931135.1, WP_035925960.1, WP_035927575.1, WP_035928286.1, WP_035935134.1, WP_035935953.1, WP_035938699.1, WP_035930949.1, WP_035927352.1, WP_035927355.1